AMP biosynthesis via de novo pathway in Diplodia corticola

Class: Purine metabolism. Proteins placed by automatic annotation (unreviewed entries).

Sub-pathway: AMP from IMP
Step 1 of 2: adenylosuccinate synthase (EC 6.3.4.4). Genes: BKCO1_36000110 (A0A1J9QWF4)
  IMP + L-aspartate + GTP = N(6)-(1,2-dicarboxyethyl)-AMP + GDP + phosphate + 2 H(+) [RHEA:15753]
Step 2 of 2: adenylosuccinate lyase (EC 4.3.2.2). Genes: BKCO1_5100077 (A0A1J9QT65)
  N(6)-(1,2-dicarboxyethyl)-AMP = fumarate + AMP [RHEA:16853]
  (2S)-2-[5-amino-1-(5-phospho-beta-D-ribosyl)imidazole-4-carboxamido]succinate = 5-amino-1-(5-phospho-beta-D-ribosyl)imidazole-4-carboxamide + fumarate [RHEA:23920]
